A KEGG organism pathway
Organism: Algimonas porphyrae (Prokaryotes > Bacteria > Alphaproteobacteria > Algimonas)
Genes are placed on KEGG's reference pathway by orthology. The organism may not use every step.
Only part of this genome's gene assignments is listed here.

## Genes
ligA (AB6B39_10560): DNA ligase (NAD+) [K01972; EC 6.5.1.2]
dnaG (AB6B39_12530): DNA primase [K02316; EC 2.7.7.101]
polA (AB6B39_04665): DNA polymerase I [K02335; EC 2.7.7.7]
dnaE (AB6B39_10255): DNA polymerase III subunit alpha [K02337; EC 2.7.7.7]
dnaN (AB6B39_03345): DNA polymerase III subunit beta [K02338; EC 2.7.7.7]
holA (AB6B39_01880): DNA polymerase III subunit delta [K02340; EC 2.7.7.7]
dnaQ (AB6B39_01840): DNA polymerase III subunit epsilon [K02342; EC 2.7.7.7]
ssb (AB6B39_10435): single-strand DNA-binding protein [K03111]
rnhA (AB6B39_06150): ribonuclease HI [K03469; EC 3.1.26.4]

The pathway described above: DNA replication - Algimonas porphyrae
KEGG pathway apop03030
Class: Genetic Information Processing > Replication and repair
